A KEGG organism pathway
Organism: Candidatus Nanosynbacter featherlites (Prokaryotes > Bacteria > Bacteria incertae sedis > Nanosynbacter)
The steps and any description are KEGG's general ones. This genome's genes are matched to them by orthology.
Only part of this genome's gene assignments is listed here.

[Genes]
secA (FBF37_01020): preprotein translocase subunit SecA [K03070; EC 7.4.2.8]
secE (FBF37_01740): preprotein translocase subunit SecE [K03073]
secG (FBF37_02840): preprotein translocase subunit SecG [K03075]
secY (FBF37_01900): preprotein translocase subunit SecY [K03076]

Name of this pathway: Quorum sensing - Candidatus Nanosynbacter featherlites
KEGG pathway nft02024
Class: Cellular Processes > Cellular community - prokaryotes

Quorum sensing (QS) is a regulatory system that allows bacteria to share information about cell density and adjust gene expression accordingly. All QS bacteria produce and release chemical signal molecules called autoinducers (AIs) that increase in concentration as a function of cell density. The most commonly studied AIs belong to one of the following three categories: acylated homoserine lactones, also referred to as AI-1, used by Gram-negative bacteria; peptide signals, used by Gram-positive bacteria; and AI-2, used by both Gram-negative and Gram-positive bacteria. QS can be divided into at least 4 steps: production of AIs by the bacterial cell; release of AIs, either actively or passively, into the surrounding environment; recognition of AIs by specific receptors; and leading to changes in gene regulation once they exceed a threshold concentration. The processes controlled by QS include virulence, competence, conjugation, antibiotic production, motility, sporulation, and biofilm formation.
